Pyrimidine degradation in Solibacillus silvestris StLB046

Genome GCF_000271325.1 (Bacilli); 6 of 7 orthologous groups present.

- SsuD, Pyrimidine monooxygenase RutA (COG2141; EC 1.14.99.46): SSIL_RS07325 (WP_014823248.1, 348 aa), SSIL_RS09440 (WP_041865724.1, 342 aa), SSIL_RS10645 (WP_014823768.1, 375 aa), SSIL_RS10650 (WP_014823769.1, 440 aa), SSIL_RS10665 (WP_014823772.1, 351 aa), SSIL_RS11700 (WP_014823933.1, 331 aa), SSIL_RS13030 (WP_014824163.1, 348 aa), SSIL_RS13095 (WP_014824173.1, 451 aa), SSIL_RS14535 (WP_014824360.1, 341 aa), SSIL_RS14540 (WP_014824361.1, 321 aa)
  (1) uracil + FMNH2 + NADH + O2 = (Z)-3-ureidoacrylate + FMN + NAD(+) + H2O + H(+). (2) thymine + FMNH2 + NADH + O2 = (Z)-2-methylureidoacrylate + FMN + NAD(+) + H2O + H(+)
- PncA, Ureidoacrylate amidohydrolase (COG1335; EC 3.5.1.110): SSIL_RS10710 (WP_008403684.1, 180 aa)
  (1) (Z)-3-ureidoacrylate + H2O + H(+) = (Z)-3-aminoacrylate + NH4(+) + CO2. (2) (Z)-2-methylureidoacrylate + H2O + H(+) = (Z)-2-methylaminoacrylate + NH4(+) + CO2
- RidA, Enamine deaminase RidA (COG0251; EC 3.5.99.10): SSIL_RS00265 (WP_008408291.1, 124 aa)
  (1) 2-iminobutanoate + H2O = 2-oxobutanoate + NH4(+). (2) 2-iminopropanoate + H2O = pyruvate + NH4(+)
- NfnB, Malonic semialdehyde reductase (COG0778; EC 1.1.1.298): SSIL_RS02965 (WP_008405542.1, 209 aa), SSIL_RS12910 (WP_014824142.1, 184 aa), SSIL_RS14285 (WP_014824328.1, 187 aa), SSIL_RS17950 (WP_014824789.1, 210 aa), SSIL_RS18370 (WP_014824839.1, 187 aa), SSIL_RS18625 (WP_014824880.1, 244 aa)
  3-hydroxypropanoate + NADP(+) = 3-oxopropanoate + NADPH + H(+)
- RutF, NADH-flavin reductase (COG1853; EC 1.5.1.42): SSIL_RS00445 (WP_008408636.1, 156 aa), SSIL_RS18850 (WP_008406186.1, 203 aa), SSIL_RS19125 (WP_173364567.1, 158 aa)
  FMNH2 + NAD(+) = FMN + NADH + 2 H(+)
- UraA, Xanthine/uracil permease (COG2233): SSIL_RS15915 (WP_008403372.1, 432 aa), SSIL_RS18965 (WP_014824939.1, 431 aa)
Not found in this genome: YdfG (COG4221)
